# RNA polymerase - Lacimicrobium alkaliphilum
KEGG pathway lal03020
Organism: Lacimicrobium alkaliphilum (Prokaryotes > Bacteria > other Gammaproteobacteria > Lacimicrobium)
Derived from the reference map by orthology, which does not show that the pathway is active here.
Class: Genetic Information Processing > Transcription

## Genes
* rpoB (AT746_02645): DNA-directed RNA polymerase subunit beta [K03043; EC 2.7.7.6]
* AT746_02650: DNA-directed RNA polymerase subunit beta' [K03046; EC 2.7.7.6]
* AT746_02530: DNA-directed RNA polymerase subunit alpha [K03040; EC 2.7.7.6]
* rpoZ (AT746_01810): DNA-directed RNA polymerase subunit omega [K03060; EC 2.7.7.6]
